# Phototransduction - fly - Anopheles albimanus
KEGG pathway aali04745
Organism: Anopheles albimanus (Eukaryotes > Animals > Insects > Diptera)
Derived from the reference map by orthology, which does not show that the pathway is active here.
Class: Organismal Systems > Sensory system

## Interactions and regulation (reference wiring, genes placed by orthology)
* Key: -> activation, -| inhibition, => induced expression, =| repressed expression, --- binding, -+- dissociation, ..> indirect effect, -/- lost interaction, ... state change.
* trp/Trpgamma --- inaD
* inaD --- Eip63F-1/118463262 [CALM]/118463877 [CALM]; trpl
* Eip63F-1/118463262 [CALM]/118463877 [CALM] --- ninaC/118463386 [MYO3]
* ninaC/118463386 [MYO3] --- 118468981 [ACTB_G1]/118460360 [ACTB_G1]
* norpA/Plc21C --- inaD
* 118466886 [PRKCA] --- inaD
* Arr2 --- ninaC/118463386 [MYO3]
* Galphaq/Gbeta76C/Ggamma30A -> norpA/Plc21C
* norpA/Plc21C -> Diacylglycerol; D-myo-Inositol 1,4,5-trisphosphate
* Diacylglycerol -> 118466886 [PRKCA]
* 118466886 [PRKCA] -> trp/Trpgamma (phosphorylation)
* D-myo-Inositol 1,4,5-trisphosphate -> Itpr
* CaMKII -| Arr2 (phosphorylation)
* Arachidonate -> trp/Trpgamma
* Calcium cation -> 118466886 [PRKCA]
* Calcium cation --- Eip63F-1/118463262 [CALM]/118463877 [CALM]
* Arr2 ... Arr2
* Calcium cation ..> trp/Trpgamma

## Genes
* Galphaq (118463631): guanine nucleotide-binding protein G(q) subunit alpha isoform X1 [K04634]
* Gbeta76C (118468844): guanine nucleotide-binding protein subunit beta-2-like [K07972]
* Ggamma30A (118456189): guanine nucleotide-binding protein subunit gamma-e isoform X1 [K04547]
* norpA (118468487): 1-phosphatidylinositol 4,5-bisphosphate phosphodiesterase-like isoform X1 [K05858; EC 3.1.4.11]
* Plc21C (118459520): 1-phosphatidylinositol 4,5-bisphosphate phosphodiesterase classes I and II-like isoform X1 [K05858; EC 3.1.4.11]
* trp (118465182): transient receptor potential protein-like [K04967]
* Trpgamma (118469079): transient receptor potential-gamma protein-like isoform X1 [K04967]
* trpl (118466492): transient-receptor-potential-like protein [K13803]
* inaD (118468522): inactivation-no-after-potential D protein-like isoform X1 [K13804]
* 118466886: protein kinase C, brain isozyme-like [K02677; EC 2.7.11.13]
* 118463262: calmodulin-beta-like [K02183]
* 118463877: calmodulin [K02183]
* Eip63F-1 (118466763): calcium-binding protein E63-1-like isoform X1 [K02183]
* 118463386: myosin-IIIb-like isoform X1 [K08834; EC 2.7.11.1]
* ninaC (118462016): neither inactivation nor afterpotential protein C-like [K08834; EC 2.7.11.1]
* 118468981: actin-2-like [K05692]
* 118460360: actin-5C [K05692]
* Arr2 (118462822): arrestin homolog [K13805]
* Itpr (118464269): inositol 1,4,5-trisphosphate receptor-like isoform X1 [K04958]
* Gprk1 (118464983): G protein-coupled receptor kinase 1-like isoform X1 [K00910; EC 2.7.11.15]
* CaMKII (118468908): calcium/calmodulin-dependent protein kinase type II alpha chain [K04515; EC 2.7.11.17]
* 118465986: diacylglycerol lipase-beta-like [K13806; EC 3.1.1.116]
* inaE (118459714): diacylglycerol lipase-alpha-like isoform X1 [K13806; EC 3.1.1.116]
* rdgC (118463905): serine/threonine-protein phosphatase rdgC-like isoform X1 [K13807; EC 3.1.3.16]
